Organism: Massilia violaceinigra. Proteins placed by automatic annotation (unreviewed entries).

Sub-pathway: L-homocysteine from S-adenosyl-L-homocysteine
Step 1 of 1: adenosylhomocysteinase (EC 3.13.2.1). Genes: ahcY (CR152_03500, A0A2D2DFC8)
  S-adenosyl-L-homocysteine + H2O = L-homocysteine + adenosine [RHEA:21708]

Pathway: L-homocysteine biosynthesis (amino-acid biosynthesis) in Massilia violaceinigra.
